Lipoprotein biosynthesis (signal peptide cleavage) in Mycobacterium novum

Class: Protein modification. Proteins placed by automatic annotation (unreviewed entries).

Other members. Genes: lspA (MNVM_38670, A0A7I7JSE9)
